Lysine biosynthesis - Kosmotoga olearia
KEGG pathway kol00300
Organism: Kosmotoga olearia (Prokaryotes > Bacteria > Thermotogota > Kosmotoga)
The steps and any description are KEGG's general ones. This genome's genes are matched to them by orthology.
Class: Metabolism > Amino acid metabolism

[Lysine biosynthesis, acetyl-DAP pathway, aspartate => lysine (module M00525, partly present)]
(1) L-Aspartate => 4-Phospho-L-aspartate. ATP + L-Aspartate <=> ADP + 4-Phospho-L-aspartate (R00480, EC 2.7.2.4). Catalysed by aspartate kinase: Kole_0103.
(2) 4-Phospho-L-aspartate => L-Aspartate 4-semialdehyde. L-Aspartate 4-semialdehyde + Orthophosphate + NADP+ <=> 4-Phospho-L-aspartate + NADPH + H+ (R02291, EC 1.2.1.11). Catalysed by aspartate-semialdehyde dehydrogenase: Kole_0108.
(3) L-Aspartate 4-semialdehyde => (2S,4S)-4-Hydroxy-2,3,4,5-tetrahydrodipicolinate. L-Aspartate 4-semialdehyde + Pyruvate <=> (2S,4S)-4-Hydroxy-2,3,4,5-tetrahydrodipicolinate + H2O (R10147, EC 4.3.3.7). Catalysed by 4-hydroxy-tetrahydrodipicolinate synthase: Kole_0106.
(4) (2S,4S)-4-Hydroxy-2,3,4,5-tetrahydrodipicolinate => 2,3,4,5-Tetrahydrodipicolinate. 2,3,4,5-Tetrahydrodipicolinate + NAD+ + H2O <=> (2S,4S)-4-Hydroxy-2,3,4,5-tetrahydrodipicolinate + NADH + H+ (R04198, EC 1.17.1.8). Catalysed by 4-hydroxy-tetrahydrodipicolinate reductase: Kole_0105. Alternatively: 2,3,4,5-Tetrahydrodipicolinate + NADP+ + H2O <=> (2S,4S)-4-Hydroxy-2,3,4,5-tetrahydrodipicolinate + NADPH + H+ (R04199, EC 1.17.1.8). Catalysed by 4-hydroxy-tetrahydrodipicolinate reductase: Kole_0105.
(5) 2,3,4,5-Tetrahydrodipicolinate => N-Acetyl-L-2-amino-6-oxopimelate. 2,3,4,5-Tetrahydrodipicolinate + Acetyl-CoA + H2O <=> N-Acetyl-L-2-amino-6-oxopimelate + CoA (R04364, EC 2.3.1.89). Catalysed by tetrahydrodipicolinate N-acetyltransferase: Kole_0104.
(6) N-Acetyl-L-2-amino-6-oxopimelate => N6-Acetyl-LL-2,6-diaminoheptanedioate. Reaction R04467. No gene is listed for this step.
(7) N6-Acetyl-LL-2,6-diaminoheptanedioate <=> LL-2,6-Diaminoheptanedioate. N6-Acetyl-LL-2,6-diaminoheptanedioate + H2O <=> Acetate + LL-2,6-Diaminoheptanedioate (R02733, EC 3.5.1.47). Catalysed by N-acetyldiaminopimelate deacetylase: Kole_0532.
(8) LL-2,6-Diaminoheptanedioate <=> meso-2,6-Diaminoheptanedioate (R02735, EC 5.1.1.7). Catalysed by diaminopimelate epimerase: Kole_0107.
(9) meso-2,6-Diaminoheptanedioate => L-Lysine. meso-2,6-Diaminoheptanedioate <=> L-Lysine + CO2 (R00451, EC 4.1.1.20). Catalysed by diaminopimelate decarboxylase: Kole_0871.

[Lysine biosynthesis, succinyl-DAP pathway, aspartate => lysine (module M00016, partly present)]
(1) L-Aspartate => 4-Phospho-L-aspartate. Reaction R00480 (Kole_0103), as in step 1 of module M00525.
(2) 4-Phospho-L-aspartate => L-Aspartate 4-semialdehyde. Reaction R02291 (Kole_0108), as in step 2 of module M00525.
(3) L-Aspartate 4-semialdehyde => (2S,4S)-4-Hydroxy-2,3,4,5-tetrahydrodipicolinate. Reaction R10147 (Kole_0106), as in step 3 of module M00525.
(4) (2S,4S)-4-Hydroxy-2,3,4,5-tetrahydrodipicolinate => 2,3,4,5-Tetrahydrodipicolinate. Reaction R04198 (Kole_0105), as in step 4 of module M00525. Alternatively: Reaction R04199 (Kole_0105), as in step 4 of module M00525.
(5) 2,3,4,5-Tetrahydrodipicolinate => N-Succinyl-2-L-amino-6-oxoheptanedioate. Reaction R04365. No gene is listed for this step.
(6) N-Succinyl-2-L-amino-6-oxoheptanedioate <=> N-Succinyl-LL-2,6-diaminoheptanedioate. N-Succinyl-LL-2,6-diaminoheptanedioate + 2-Oxoglutarate <=> N-Succinyl-2-L-amino-6-oxoheptanedioate + L-Glutamate (R04475, EC 2.6.1.17). Catalysed by acetylornithine/N-succinyldiaminopimelate aminotransferase: Kole_0097, Kole_0102.
(7) N-Succinyl-LL-2,6-diaminoheptanedioate => LL-2,6-Diaminoheptanedioate. N-Succinyl-LL-2,6-diaminoheptanedioate + H2O <=> Succinate + LL-2,6-Diaminoheptanedioate (R02734, EC 3.5.1.18). Catalysed by succinyl-diaminopimelate desuccinylase: Kole_1021.
(8) LL-2,6-Diaminoheptanedioate <=> meso-2,6-Diaminoheptanedioate. Reaction R02735 (Kole_0107), as in step 8 of module M00525.
(9) meso-2,6-Diaminoheptanedioate => L-Lysine. Reaction R00451 (Kole_0871), as in step 9 of module M00525.

[Further reactions]
* 2-Oxoadipate <=> L-2-Aminoadipate. L-2-Aminoadipate + 2-Oxoglutarate <=> 2-Oxoadipate + L-Glutamate (R01939, EC 2.6.1.39). Catalysed by 2-aminoadipate transaminase: Kole_2166.
* meso-2,6-Diaminoheptanedioate => UDP-N-acetylmuramoyl-L-alanyl-gamma-D-glutamyl-meso-2,6-diaminopimelate. ATP + UDP-N-acetylmuramoyl-L-alanyl-D-glutamate + meso-2,6-Diaminoheptanedioate <=> ADP + Orthophosphate + UDP-N-acetylmuramoyl-L-alanyl-gamma-D-glutamyl-meso-2,6-diaminopimelate (R02788, EC 6.3.2.13). Catalysed by UDP-N-acetylmuramoyl-L-alanyl-D-glutamate--2,6-diaminopimelate ligase: Kole_1383, Kole_0511.
* UDP-N-acetylmuramoyl-L-alanyl-gamma-D-glutamyl-meso-2,6-diaminopimelate => UDP-N-acetylmuramoyl-L-alanyl-D-glutamyl-6-carboxy-L-lysyl-D-alanyl-D-alanine. ATP + UDP-N-acetylmuramoyl-L-alanyl-gamma-D-glutamyl-meso-2,6-diaminopimelate + D-Alanyl-D-alanine <=> ADP + Orthophosphate + UDP-N-acetylmuramoyl-L-alanyl-D-glutamyl-6-carboxy-L-lysyl-D-alanyl-D-alanine (R04617, EC 6.3.2.10). Catalysed by UDP-N-acetylmuramoyl-tripeptide--D-alanyl-D-alanine ligase: Kole_1382, Kole_0512.

[Compounds on the reference map, across all species]
Acetyl-CoA; 2-Oxoglutarate; L-Lysine; L-Aspartate; L-Homoserine; 2-Oxoadipate; L-Aspartate 4-semialdehyde; N6-(L-1,3-Dicarboxypropyl)-L-lysine; LL-2,6-Diaminoheptanedioate; meso-2,6-Diaminoheptanedioate; L-2-Aminoadipate; (R)-2-Hydroxybutane-1,2,4-tricarboxylate; 4-Phospho-L-aspartate; L-2-Amino-6-oxoheptanedioate; 2,3,4,5-Tetrahydrodipicolinate; (Z)-But-1-ene-1,2,4-tricarboxylate; L-2-Aminoadipate 6-semialdehyde; N6-Acetyl-LL-2,6-diaminoheptanedioate; N-Succinyl-LL-2,6-diaminoheptanedioate; N-Succinyl-2-L-amino-6-oxoheptanedioate; UDP-N-acetylmuramoyl-L-alanyl-gamma-D-glutamyl-meso-2,6-diaminopimelate; UDP-N-acetylmuramoyl-L-alanyl-D-glutamyl-6-carboxy-L-lysyl-D-alanyl-D-alanine; alpha-Aminoadipoyl-S-acyl enzyme; N-Acetyl-L-2-amino-6-oxopimelate; L-2-Aminoadipate adenylate; Homoisocitrate; L-Pyrrolysine; LysW-gamma-L-alpha-aminoadipate; LysW-gamma-L-alpha-aminoadipyl 6-phosphate; LysW-gamma-L-alpha-aminoadipate 6-semialdehyde; LysW-gamma-L-lysine; (2S,4S)-4-Hydroxy-2,3,4,5-tetrahydrodipicolinate; (2R,3R)-3-Methylornithine; (2R,3R)-3-Methylornithinyl-N6-lysine; (2R,3R)-3-Methylglutamyl-5-semialdehyde-N6-lysine

[Related pathways]
* Glycolysis / Gluconeogenesis; Citrate cycle (TCA cycle); Alanine, aspartate and glutamate metabolism; Glycine, serine and threonine metabolism; Lysine degradation; Peptidoglycan biosynthesis; Pyruvate metabolism
